A KEGG organism pathway
Organism: Jeotgalibaca arthritidis (Prokaryotes > Bacteria > Bacilli > Jeotgalibaca)
The steps and any description are KEGG's general ones. This genome's genes are matched to them by orthology.

Reaction sequence 1 (genes listed for only part of it)
1. 5-Phospho-alpha-D-ribose 1-diphosphate <=> 1-(5-Phospho-D-ribosyl)-ATP. 1-(5-Phospho-D-ribosyl)-ATP + Diphosphate <=> ATP + 5-Phospho-alpha-D-ribose 1-diphosphate (R01071, EC 2.4.2.17). Catalysed by ATP phosphoribosyltransferase: G7057_07740.
2. 1-(5-Phospho-D-ribosyl)-ATP => Phosphoribosyl-AMP. Reaction R04035. No gene is listed for this step.
3. Phosphoribosyl-AMP => 5-(5-Phospho-D-ribosylaminoformimino)-1-(5-phosphoribosyl)-imidazole-4-carboxamide. Reaction R04037. No gene is listed for this step.
4. 5-(5-Phospho-D-ribosylaminoformimino)-1-(5-phosphoribosyl)-imidazole-4-carboxamide <=> N-(5'-Phospho-D-1'-ribulosylformimino)-5-amino-1-(5''-phospho-D-ribosyl)-4-imidazolecarboxamide (R04640, EC 5.3.1.16). Catalysed by phosphoribosylformimino-5-aminoimidazole carboxamide ribotide isomerase: hisA (G7057_07760).
5. N-(5'-Phospho-D-1'-ribulosylformimino)-5-amino-1-(5''-phospho-D-ribosyl)-4-imidazolecarboxamide => D-erythro-1-(Imidazol-4-yl)glycerol 3-phosphate. N-(5'-Phospho-D-1'-ribulosylformimino)-5-amino-1-(5''-phospho-D-ribosyl)-4-imidazolecarboxamide + L-Glutamine <=> D-erythro-1-(Imidazol-4-yl)glycerol 3-phosphate + 1-(5'-Phosphoribosyl)-5-amino-4-imidazolecarboxamide + L-Glutamate (R04558, EC 4.3.2.10). Catalysed by imidazole glycerol-phosphate synthase subunit HisF: hisF (G7057_07765).
6. D-erythro-1-(Imidazol-4-yl)glycerol 3-phosphate => 3-(Imidazol-4-yl)-2-oxopropyl phosphate. D-erythro-1-(Imidazol-4-yl)glycerol 3-phosphate <=> 3-(Imidazol-4-yl)-2-oxopropyl phosphate + H2O (R03457, EC 4.2.1.19). Catalysed by imidazoleglycerol-phosphate dehydratase: hisB (G7057_07755).
7. 3-(Imidazol-4-yl)-2-oxopropyl phosphate <=> L-Histidinol phosphate. L-Histidinol phosphate + 2-Oxoglutarate <=> 3-(Imidazol-4-yl)-2-oxopropyl phosphate + L-Glutamate (R03243, EC 2.6.1.9). Catalysed by histidinol-phosphate aminotransferase: G7057_07750.
8. L-Histidinol phosphate => L-Histidinol. L-Histidinol phosphate + H2O <=> L-Histidinol + Orthophosphate (R03013, EC 3.1.3.15). Catalysed by histidinol-phosphatase (PHP family): G7057_07770.
9. L-Histidinol => L-Histidinal. L-Histidinol + NAD+ <=> L-Histidinal + NADH + H+ (R03012, EC 1.1.1.23). Catalysed by histidinol dehydrogenase: hisD (G7057_07745).
10. L-Histidinal => L-Histidine. L-Histidinal + H2O + NAD+ <=> L-Histidine + NADH + H+ (R01163, EC 1.1.1.23). Catalysed by histidinol dehydrogenase: hisD.

Name of this pathway: Histidine metabolism - Jeotgalibaca arthritidis
KEGG pathway jar00340
Class: Metabolism > Amino acid metabolism
